Acetobacterium malicum subsp. dehalogenans DSM 11527

Carbohydrate-active enzymes of this genome, by CAZy family (locus or protein name [GenBank protein]).
Taxonomy ID: 1068975
Lineage: cellular organisms; Bacteria; Bacillati; Bacillota; Clostridia; Eubacteriales; Eubacteriaceae; Acetobacterium; Acetobacterium malicum; Acetobacterium malicum subsp. dehalogenans
Glycoside Hydrolases (GH) in 11 proteins; GlycosylTransferases (GT) in 28 proteins; Carbohydrate Esterases (CE) in 1 proteins; Carbohydrate-Binding Modules (CBM) in 9 proteins

GH3 (1): ACIUZZ_07940 [XOB59928.1]
GH5 (1): ACIUZZ_11370 [XOB56967.1]
GH13 (1): ACIUZZ_16815 [XOB58003.1]
GH16 (2): ACIUZZ_07415 [XOB59825.1]; ACIUZZ_06740 [XOB59694.1]
GH25 (1): ACIUZZ_13210 [XOB57323.1]
GH77 (1): ACIUZZ_11785 (MalQ) [XOB57048.1]
GH126 (1): ACIUZZ_13795 [XOB57429.1]
GHnc (1): ACIUZZ_01180 [XOB58677.1]
GT1 (1): ACIUZZ_14185 [XOB57503.1]
GT2 (14): ACIUZZ_01275 [XOB58696.1]; ACIUZZ_10940 [XOB56886.1]; ACIUZZ_02325 [XOB58888.1]; ACIUZZ_01195 [XOB58680.1]; ACIUZZ_01190 [XOB58679.1]; ACIUZZ_06750 [XOB59696.1]; ACIUZZ_01210 [XOB58683.1]; ACIUZZ_01215 [XOB58684.1]; ACIUZZ_08395 [XOB60011.1]; ACIUZZ_13815 [XOB57433.1]; ACIUZZ_02310 [XOB58885.1]; ACIUZZ_18185 [XOB58260.1]; ACIUZZ_06950 [XOB59733.1]; ACIUZZ_11375 [XOB56968.1]
GT2+GT2 (1): ACIUZZ_01175 [XOB58676.1]
GT4 (3): ACIUZZ_10985 [XOB56895.1]; ACIUZZ_10955 [XOB56889.1]; ACIUZZ_10960 [XOB56890.1]
GT5 (1): ACIUZZ_01715 (GlgA) [XOB58774.1]
GT28 (3): ACIUZZ_15755 (MurG) [XOB57803.1]; ACIUZZ_09445 [XOB60213.1]; ACIUZZ_08150 [XOB59970.1]
GT35 (2): ACIUZZ_01730 [XOB58777.1]; ACIUZZ_01705 [XOB58772.1]
GT51 (1): ACIUZZ_11535 [XOB56999.1]
GT119 (1): ACIUZZ_15760 (FtsW) [XOB57804.1]
GTnc (1): ACIUZZ_05700 [XOB59510.1]
CE4 (1): ACIUZZ_16705 [XOB57981.1]
CBM34+GH13 (1): ACIUZZ_01710 [XOB58773.1]
CBM48+GH13 (1): ACIUZZ_01735 (GlgB) [XOB58778.1]
CBM54 (7): ACIUZZ_04605 [XOB59301.1]; ACIUZZ_14790 [XOB57619.1]; ACIUZZ_04870 [XOB59351.1]; ACIUZZ_02010 [XOB58831.1]; ACIUZZ_17165 [XOB58068.1]; ACIUZZ_04565 [XOB59294.1]; ACIUZZ_08530 [XOB60038.1]